D-glycero-D-manno-heptose 7-phosphate biosynthesis in Candidatus Thiodiazotropha endolucinida

Class: Carbohydrate biosynthesis. Proteins placed by automatic annotation (unreviewed entries).

Sub-pathway: D-glycero-alpha-D-manno-heptose 7-phosphate and D-glycero-beta-D-manno-heptose 7-phosphate from sedoheptulose 7-phosphate
Step 1 of 1: D-sedoheptulose-7-phosphate isomerase (EC 5.3.1.28). Genes: gmhA (CODIS_00130, A0A7Z1AGX4)
  2 D-sedoheptulose 7-phosphate = D-glycero-alpha-D-manno-heptose 7-phosphate + D-glycero-beta-D-manno-heptose 7-phosphate [RHEA:27489]
